Pathway: Lysine degradation - Aeromonas encheleia
KEGG pathway ael00310
Organism: Aeromonas encheleia (Prokaryotes > Bacteria > other Gammaproteobacteria > Aeromonas)
Projected from a reference pathway through KEGG orthologs, so not all of it need apply to this organism.
Class: Metabolism > Amino acid metabolism

[Lysine degradation, bacteria, L-lysine => succinate (module M00956, partly present)]
Step 1: L-Lysine => Cadaverine. L-Lysine <=> Cadaverine + CO2 (R00462, EC 4.1.1.18). Catalysed by lysine decarboxylase: cadA (NCTC12917_03192).
Step 2: Cadaverine => 5-Aminopentanal. Reaction R12214. No gene is listed for this step.
Step 3: 5-Aminopentanal => 5-Aminopentanoate. 5-Aminopentanal + NAD+ + H2O <=> 5-Aminopentanoate + NADH + H+ (R12215, EC 1.2.1.19). Catalysed by aminobutyraldehyde dehydrogenase: prr (NCTC12917_03714).
Step 4: 5-Aminopentanoate <=> 5-Oxopentanoate. 5-Aminopentanoate + 2-Oxoglutarate <=> 5-Oxopentanoate + L-Glutamate (R02274, EC 2.6.1.48). Catalysed by 4-aminobutyrate aminotransferase / (S)-3-amino-2-methylpropionate transaminase / 5-aminovalerate transaminase: gabT (NCTC12917_03062).
Step 5: 5-Oxopentanoate <=> Glutarate. 5-Oxopentanoate + NAD+ + H2O <=> Glutarate + NADH + H+ (R02401, EC 1.2.1.20). Catalysed by succinate-semialdehyde dehydrogenase / glutarate-semialdehyde dehydrogenase: gabD (NCTC12917_03061).
Step 6: Glutarate + 2-Oxoglutarate => (S)-2-Hydroxyglutarate + Succinate. Reaction R12216. No gene is listed for this step.
Step 7: (S)-2-Hydroxyglutarate => 2-Oxoglutarate. Reaction R12217. No gene is listed for this step.

[Further reactions]
Crotonoyl-CoA => (S)-3-Hydroxybutanoyl-CoA. (S)-3-Hydroxybutanoyl-CoA <=> Crotonoyl-CoA + H2O (R03026, EC 4.2.1.17). Catalysed by 3-hydroxyacyl-CoA dehydrogenase / enoyl-CoA hydratase / 3-hydroxybutyryl-CoA epimerase: fadJ (NCTC12917_02024); 3-hydroxyacyl-CoA dehydrogenase / enoyl-CoA hydratase / 3-hydroxybutyryl-CoA epimerase / enoyl-CoA isomerase: fadB (NCTC12917_04138).
(S)-3-Hydroxybutanoyl-CoA <=> Acetoacetyl-CoA. (S)-3-Hydroxybutanoyl-CoA + NAD+ <=> Acetoacetyl-CoA + NADH + H+ (R01975, EC 1.1.1.35). Catalysed by 3-hydroxyacyl-CoA dehydrogenase / enoyl-CoA hydratase / 3-hydroxybutyryl-CoA epimerase: fadJ; 3-hydroxyacyl-CoA dehydrogenase / enoyl-CoA hydratase / 3-hydroxybutyryl-CoA epimerase / enoyl-CoA isomerase: fadB.
Acetoacetyl-CoA => Acetyl-CoA. 2 Acetyl-CoA <=> CoA + Acetoacetyl-CoA (R00238, EC 2.3.1.9). Catalysed by acetyl-CoA C-acetyltransferase: atoB (NCTC12917_02010).
L-Lysine <=> D-Lysine (R00460, EC 5.1.1.10). Catalysed by amino-acid racemase: ygeA (NCTC12917_00766); amino-acid racemase: alr (NCTC12917_01618).
(R)-2-Hydroxyglutarate <=> 2-Oxoglutarate (R13036, EC 1.1.-.-). Catalysed by (R)-2-hydroxyglutarate dehydrogenase: NCTC12917_02461.
[Dihydrolipoyllysine-residue succinyltransferase] S-glutaryldihydrolipoyllysine => Glutaryl-CoA. Glutaryl-CoA + Enzyme N6-(dihydrolipoyl)lysine <=> CoA + [Dihydrolipoyllysine-residue succinyltransferase] S-glutaryldihydrolipoyllysine (R02571, EC 2.3.1.61). Catalysed by 2-oxoglutarate dehydrogenase E2 component (dihydrolipoamide succinyltransferase): sucB (NCTC12917_01826).
Enzyme N6-(dihydrolipoyl)lysine => Enzyme N6-(lipoyl)lysine. Enzyme N6-(dihydrolipoyl)lysine + NAD+ <=> Enzyme N6-(lipoyl)lysine + NADH + H+ (R07618, EC 1.8.1.4). Catalysed by dihydrolipoyl dehydrogenase: lpdA (NCTC12917_03760).
